A KEGG organism pathway
Organism: Saccharothrix isguenensis (Prokaryotes > Bacteria > Actinomycetota > Saccharothrix)
Genes are placed on KEGG's reference pathway by orthology. The organism may not use every step.
Only part of this genome's gene assignments is listed here.

## Reactions
  D-Glutamine => D-Glutamate. D-Glutamine + H2O <=> D-Glutamate + Ammonia (R01579, EC 3.5.1.2). Catalysed by phosphoribosylformylglycinamidine synthase subunit PurQ / glutaminase: purQ (ACRAKI_35190).

The pathway described above: D-Amino acid metabolism - Saccharothrix isguenensis
KEGG pathway sisg00470
Class: Metabolism > Metabolism of other amino acids
